L-methionine biosynthesis via de novo pathway in Blastococcus aggregatus

Class: Amino-acid biosynthesis. Proteins placed by automatic annotation (unreviewed entries).

Sub-pathway: L-homoserine from L-aspartate
Step 1 of 3: aspartate kinase (EC 2.7.2.4). Genes: SAMN05660748_0902 (A0A285V0E2)
  L-aspartate + ATP = 4-phospho-L-aspartate + ADP [RHEA:23776]
Step 2 of 3: aspartate-semialdehyde dehydrogenase (EC 1.2.1.11). Genes: asd (SAMN05660748_0901, A0A285V0I8)
  L-aspartate 4-semialdehyde + phosphate + NADP(+) = 4-phospho-L-aspartate + NADPH + H(+) [RHEA:24284]
Step 3 of 3: homoserine dehydrogenase (EC 1.1.1.3). Genes: SAMN05660748_1482 (A0A285V3R0)
  L-homoserine + NAD(+) = L-aspartate 4-semialdehyde + NADH + H(+) [RHEA:15757]
  L-homoserine + NADP(+) = L-aspartate 4-semialdehyde + NADPH + H(+) [RHEA:15761]

Sub-pathway: L-methionine from L-homocysteine (MetH route)
Step 1 of 1: methionine synthase (EC 2.1.1.13). Genes: SAMN05660748_2149 (A0A285V671)
  (6S)-5-methyl-5,6,7,8-tetrahydrofolate + L-homocysteine = (6S)-5,6,7,8-tetrahydrofolate + L-methionine [RHEA:11172]

Sub-pathway: O-acetyl-L-homoserine from L-homoserine
Step 1 of 1: homoserine O-acetyltransferase (EC 2.3.1.31). Genes: metXA (SAMN05660748_3868, A0A285VCK0)
  L-homoserine + acetyl-CoA = O-acetyl-L-homoserine + CoA [RHEA:13701]
